PCNA-Dependent Long Patch Base Excision Repair

Organism: Schizosaccharomyces pombe
Source: Reactome R-SPO-5651801

Inferred computationally, by protein orthology, from the curated human pathway; names of forms and residue numbers follow that pathway's proteins.

Part of: Resolution of AP sites via the multiple-nucleotide patch replacement pathway

References, PMID: 11601988, 9780000, 10460157, 12200445, 10559261, 9214649, 11250913

Steps, following the curated links (steps without a link are placed after those that make their inputs):

Reaction 1: LIG1 binds APEX1 and PCNA at SSB
Reaction: LIG1 (cdc17) + APEX1:PCNA:POLD,POLE:RPA:RFC:SSB(3'poly-dNMP)-dsDNA => LIG1:APEX1:PCNA:POLD,POLE:RPA:RFC:SSB:(3'poly-dNMP)-dsDNA
Location: nucleoplasm
Where:
  APEX1:PCNA:POLD,POLE:RPA:RFC:SSB(3'poly-dNMP)-dsDNA = complex of PCNA:POLD,POLE:RPA:RFC, Ghost homologue of APEX1, Ghost homologue of SSB(3'poly-dNMP)-dsDNA
  PCNA:POLD,POLE:RPA:RFC = complex of RPA heterotrimer, POLD,POLE, RFC Heteropentamer, PCNA homotrimer
  RPA heterotrimer = complex of ssb2(1-270), Ghost homologue of RPA1, ssb3
  POLD,POLE = any of DNA Polymerase delta tetramer, DNA polymerase epsilon
  DNA Polymerase delta tetramer = complex of cdm1, cdc1, POLD1 (pol3), cdc27
  DNA polymerase epsilon = complex of dpb4, dpb3, dpb2, POLE (pol2)
  RFC Heteropentamer = complex of RFC2 (rfc4), RFC4 (rfc2), RFC1, RFC5 (rfc3), rfc5
  PCNA homotrimer = complex of 3 pcn1
  LIG1:APEX1:PCNA:POLD,POLE:RPA:RFC:SSB:(3'poly-dNMP)-dsDNA = complex of LIG1 (cdc17), APEX1:PCNA:POLD,POLE:RPA:RFC:SSB(3'poly-dNMP)-dsDNA
References, PMID: 10959839, 19223468, 22952233, 9649448
Next: step 2

Reaction 2: LIG1 bound to APEX1 and PCNA ligates SSB
Reaction: LIG1:APEX1:PCNA:POLD,POLE:RPA:RFC:SSB:(3'poly-dNMP)-dsDNA => LIG1:APEX1:PCNA:POLD,POLE:RPA:RFC:dsDNA
Location: nucleoplasm
Catalyst: LIG1:APEX1:PCNA:POLD,POLE:RPA:RFC:SSB:(3'poly-dNMP)-dsDNA, DNA ligase activity (active unit: LIG1 (cdc17)) (EC 6.5.1)
Where:
  LIG1:APEX1:PCNA:POLD,POLE:RPA:RFC:dsDNA = complex of LIG1 (cdc17), PCNA:POLD,POLE:RPA:RFC, Ghost homologue of APEX1, Ghost homologue of dsDNA
References, PMID: 16464020, 11698410, 12200445, 9214649

Reaction 3: POLD,POLE-mediated DNA strand displacement synthesis
Reaction: 10 dNTP + APEX1:FEN1:PCNA:POLD,POLE:RPA:RFC:SSB(3'dNMP-displaced 5'ddRP)-dsDNA => 10 PPi + APEX1:FEN1:PCNA:POLD,POLE:RPA:RFC:SSB(3'poly-dNMP-displaced 5'ddRP flap)-dsDNA
Location: nucleoplasm
Catalyst: APEX1:FEN1:PCNA:POLD,POLE:RPA:RFC:SSB(3'dNMP-displaced 5'ddRP)-dsDNA, DNA-directed DNA polymerase activity (active unit: POLD,POLE) (EC 2.7.7.7)
Where:
  dNTP = 2'-deoxyribonucleoside triphosphate
  APEX1:FEN1:PCNA:POLD,POLE:RPA:RFC:SSB(3'dNMP-displaced 5'ddRP)-dsDNA = complex of PCNA:POLD,POLE:RPA:RFC, Ghost homologue of SSB(3'dNMP-displaced 5'ddRP)-dsDNA, FEN1 (rad2), Ghost homologue of APEX1
  APEX1:FEN1:PCNA:POLD,POLE:RPA:RFC:SSB(3'poly-dNMP-displaced 5'ddRP flap)-dsDNA = complex of PCNA:POLD,POLE:RPA:RFC, Ghost homologue of SSB(3'poly-dNMP-displaced 5'ddRP-FLAP)-dsDNA, Ghost homologue of APEX1, FEN1 (rad2)
References, PMID: 9780000, 10460157, 12200445, 9214649, 11250913

Genes (18): cdc1, cdc17, cdc27, cdm1, dpb2, dpb3, dpb4, pcn1, pol2, pol3, rad2, rfc1, rfc2, rfc3, rfc4, rfc5, ssb2, ssb3